Target: Glrb
Organism: Mus musculus (translated from human by orthology)
Evidence: text mining, prediction, high-throughput screens or automatic expansion of pathway diagrams; not curated as such by hand
Identifier: P48168
Protein name: Glycine receptor subunit beta

Text-mined or predicted regulation:
1. Transcription factors without a cited paper, each regulates transcription of Glrb: Ctcf, Foxa1, Runx1, Tfap2c [PAZAR, DoRothEA confidence D]